Organism: Oryza sativa Kitaake
Source: MapMan bin assignment (PLAZA 5.0)

Genes assigned to this bin (2):
- OsKitaake02g270700
- OsKitaake02g270600

MapMan bin: Amino acid metabolism > degradation > branched-chain amino acid > leucine > methylglutaconyl-CoA hydratase
Identifier: 4.2.7.5.3
Parent bin: Amino acid metabolism > degradation > branched-chain amino acid > leucine
